Pathway: Fatty acid degradation - Citrobacter rodentium
KEGG pathway cro00071
Organism: Citrobacter rodentium (Prokaryotes > Bacteria > Enterobacteria > Citrobacter)
Derived from the reference map by orthology, which does not show that the pathway is active here.
Class: Metabolism > Lipid metabolism

beta-Oxidation (module M00087, complete in this genome):
(1) Palmitoyl-CoA => trans-Hexadec-2-enoyl-CoA. Palmitoyl-CoA + FAD <=> trans-Hexadec-2-enoyl-CoA + FADH2 (R01279, EC 1.3.99.-). Catalysed by acyl-CoA dehydrogenase: fadE (ROD_02221).
(2) trans-Hexadec-2-enoyl-CoA <=> (S)-3-Hydroxyhexadecanoyl-CoA. (S)-3-Hydroxyhexadecanoyl-CoA <=> trans-Hexadec-2-enoyl-CoA + H2O (R04738, EC 4.2.1.17). Catalysed by 3-hydroxyacyl-CoA dehydrogenase / enoyl-CoA hydratase / 3-hydroxybutyryl-CoA epimerase: fadJ (ROD_27451); 3-hydroxyacyl-CoA dehydrogenase / enoyl-CoA hydratase / 3-hydroxybutyryl-CoA epimerase / enoyl-CoA isomerase: fadB (ROD_39091).
(3) (S)-3-Hydroxyhexadecanoyl-CoA <=> 3-Oxopalmitoyl-CoA. (S)-3-Hydroxyhexadecanoyl-CoA + NAD+ <=> 3-Oxopalmitoyl-CoA + NADH + H+ (R04737, EC 1.1.1.35). Catalysed by 3-hydroxyacyl-CoA dehydrogenase / enoyl-CoA hydratase / 3-hydroxybutyryl-CoA epimerase: fadJ; 3-hydroxyacyl-CoA dehydrogenase / enoyl-CoA hydratase / 3-hydroxybutyryl-CoA epimerase / enoyl-CoA isomerase: fadB.
(4) 3-Oxopalmitoyl-CoA <=> Tetradecanoyl-CoA + Acetyl-CoA. Tetradecanoyl-CoA + Acetyl-CoA <=> CoA + 3-Oxopalmitoyl-CoA (R03991, EC 2.3.1.16). Catalysed by acetyl-CoA acyltransferase: fadI (ROD_27461), fadA (ROD_39101).
(5) Tetradecanoyl-CoA => trans-Tetradec-2-enoyl-CoA. Tetradecanoyl-CoA + FAD <=> trans-Tetradec-2-enoyl-CoA + FADH2 (R03990, EC 1.3.99.-). Catalysed by acyl-CoA dehydrogenase: fadE.
(6) trans-Tetradec-2-enoyl-CoA <=> (S)-3-Hydroxytetradecanoyl-CoA. (S)-3-Hydroxytetradecanoyl-CoA <=> trans-Tetradec-2-enoyl-CoA + H2O (R04740, EC 4.2.1.17). Catalysed by 3-hydroxyacyl-CoA dehydrogenase / enoyl-CoA hydratase / 3-hydroxybutyryl-CoA epimerase: fadJ; 3-hydroxyacyl-CoA dehydrogenase / enoyl-CoA hydratase / 3-hydroxybutyryl-CoA epimerase / enoyl-CoA isomerase: fadB.
(7) (S)-3-Hydroxytetradecanoyl-CoA <=> 3-Oxotetradecanoyl-CoA. (S)-3-Hydroxytetradecanoyl-CoA + NAD+ <=> 3-Oxotetradecanoyl-CoA + NADH (R04739, EC 1.1.1.35). Catalysed by 3-hydroxyacyl-CoA dehydrogenase / enoyl-CoA hydratase / 3-hydroxybutyryl-CoA epimerase: fadJ; 3-hydroxyacyl-CoA dehydrogenase / enoyl-CoA hydratase / 3-hydroxybutyryl-CoA epimerase / enoyl-CoA isomerase: fadB.
(8) 3-Oxotetradecanoyl-CoA <=> Lauroyl-CoA + Acetyl-CoA. Lauroyl-CoA + Acetyl-CoA <=> CoA + 3-Oxotetradecanoyl-CoA (R03858, EC 2.3.1.16). Catalysed by acetyl-CoA acyltransferase: fadI, fadA.
(9) Lauroyl-CoA => 2-trans-Dodecenoyl-CoA. Lauroyl-CoA + FAD <=> 2-trans-Dodecenoyl-CoA + FADH2 (R03857, EC 1.3.99.-). Catalysed by acyl-CoA dehydrogenase: fadE.
(10) 2-trans-Dodecenoyl-CoA <=> (S)-3-Hydroxydodecanoyl-CoA. (S)-3-Hydroxydodecanoyl-CoA <=> 2-trans-Dodecenoyl-CoA + H2O (R04170, EC 4.2.1.17). Catalysed by 3-hydroxyacyl-CoA dehydrogenase / enoyl-CoA hydratase / 3-hydroxybutyryl-CoA epimerase: fadJ; 3-hydroxyacyl-CoA dehydrogenase / enoyl-CoA hydratase / 3-hydroxybutyryl-CoA epimerase / enoyl-CoA isomerase: fadB.
(11) (S)-3-Hydroxydodecanoyl-CoA <=> 3-Oxododecanoyl-CoA. (S)-3-Hydroxydodecanoyl-CoA + NAD+ <=> 3-Oxododecanoyl-CoA + NADH + H+ (R04741, EC 1.1.1.35). Catalysed by 3-hydroxyacyl-CoA dehydrogenase / enoyl-CoA hydratase / 3-hydroxybutyryl-CoA epimerase: fadJ; 3-hydroxyacyl-CoA dehydrogenase / enoyl-CoA hydratase / 3-hydroxybutyryl-CoA epimerase / enoyl-CoA isomerase: fadB.
(12) 3-Oxododecanoyl-CoA <=> Decanoyl-CoA + Acetyl-CoA. Decanoyl-CoA + Acetyl-CoA <=> CoA + 3-Oxododecanoyl-CoA (R04742, EC 2.3.1.16). Catalysed by acetyl-CoA acyltransferase: fadI, fadA.
(13) Decanoyl-CoA => trans-Dec-2-enoyl-CoA. Decanoyl-CoA + FAD <=> trans-Dec-2-enoyl-CoA + FADH2 (R04754, EC 1.3.99.-). Catalysed by acyl-CoA dehydrogenase: fadE.
(14) trans-Dec-2-enoyl-CoA <=> (S)-Hydroxydecanoyl-CoA. (S)-Hydroxydecanoyl-CoA <=> trans-Dec-2-enoyl-CoA + H2O (R04744, EC 4.2.1.17). Catalysed by 3-hydroxyacyl-CoA dehydrogenase / enoyl-CoA hydratase / 3-hydroxybutyryl-CoA epimerase: fadJ; 3-hydroxyacyl-CoA dehydrogenase / enoyl-CoA hydratase / 3-hydroxybutyryl-CoA epimerase / enoyl-CoA isomerase: fadB.
(15) (S)-Hydroxydecanoyl-CoA <=> 3-Oxodecanoyl-CoA. Reaction R04743. No gene is listed for this step.
(16) 3-Oxodecanoyl-CoA <=> Octanoyl-CoA + Acetyl-CoA. Octanoyl-CoA + Acetyl-CoA <=> CoA + 3-Oxodecanoyl-CoA (R03778, EC 2.3.1.16). Catalysed by acetyl-CoA acyltransferase: fadI, fadA.
(17) Octanoyl-CoA => trans-Oct-2-enoyl-CoA. Octanoyl-CoA + FAD <=> trans-Oct-2-enoyl-CoA + FADH2 (R03777, EC 1.3.99.-). Catalysed by acyl-CoA dehydrogenase: fadE.
(18) trans-Oct-2-enoyl-CoA <=> (S)-3-Hydroxyoctanoyl-CoA. (S)-3-Hydroxyoctanoyl-CoA <=> trans-Oct-2-enoyl-CoA + H2O (R04746, EC 4.2.1.17). Catalysed by 3-hydroxyacyl-CoA dehydrogenase / enoyl-CoA hydratase / 3-hydroxybutyryl-CoA epimerase: fadJ; 3-hydroxyacyl-CoA dehydrogenase / enoyl-CoA hydratase / 3-hydroxybutyryl-CoA epimerase / enoyl-CoA isomerase: fadB.
(19) (S)-3-Hydroxyoctanoyl-CoA <=> 3-Oxooctanoyl-CoA. (S)-3-Hydroxyoctanoyl-CoA + NAD+ <=> 3-Oxooctanoyl-CoA + NADH + H+ (R04745, EC 1.1.1.35). Catalysed by 3-hydroxyacyl-CoA dehydrogenase / enoyl-CoA hydratase / 3-hydroxybutyryl-CoA epimerase: fadJ; 3-hydroxyacyl-CoA dehydrogenase / enoyl-CoA hydratase / 3-hydroxybutyryl-CoA epimerase / enoyl-CoA isomerase: fadB.
(20) 3-Oxooctanoyl-CoA <=> Hexanoyl-CoA + Acetyl-CoA. Hexanoyl-CoA + Acetyl-CoA <=> CoA + 3-Oxooctanoyl-CoA (R04747, EC 2.3.1.16). Catalysed by acetyl-CoA acyltransferase: fadI, fadA.
(21) Hexanoyl-CoA => trans-Hex-2-enoyl-CoA. Hexanoyl-CoA + FAD <=> trans-Hex-2-enoyl-CoA + FADH2 (R04751, EC 1.3.99.-). Catalysed by acyl-CoA dehydrogenase: fadE.
(22) trans-Hex-2-enoyl-CoA <=> (S)-Hydroxyhexanoyl-CoA. (S)-Hydroxyhexanoyl-CoA <=> trans-Hex-2-enoyl-CoA + H2O (R04749, EC 4.2.1.17). Catalysed by 3-hydroxyacyl-CoA dehydrogenase / enoyl-CoA hydratase / 3-hydroxybutyryl-CoA epimerase: fadJ; 3-hydroxyacyl-CoA dehydrogenase / enoyl-CoA hydratase / 3-hydroxybutyryl-CoA epimerase / enoyl-CoA isomerase: fadB.
(23) (S)-Hydroxyhexanoyl-CoA <=> 3-Oxohexanoyl-CoA. (S)-Hydroxyhexanoyl-CoA + NAD+ <=> 3-Oxohexanoyl-CoA + NADH + H+ (R04748, EC 1.1.1.35). Catalysed by 3-hydroxyacyl-CoA dehydrogenase / enoyl-CoA hydratase / 3-hydroxybutyryl-CoA epimerase: fadJ; 3-hydroxyacyl-CoA dehydrogenase / enoyl-CoA hydratase / 3-hydroxybutyryl-CoA epimerase / enoyl-CoA isomerase: fadB.
(24) 3-Oxohexanoyl-CoA <=> Butanoyl-CoA + Acetyl-CoA. Acetyl-CoA + Butanoyl-CoA <=> CoA + 3-Oxohexanoyl-CoA (R01177, EC 2.3.1.16, 2.3.1.9). Catalysed by acetyl-CoA C-acetyltransferase: ROD_28981; acetyl-CoA acyltransferase: fadI, fadA.
(25) Butanoyl-CoA => Crotonoyl-CoA. Butanoyl-CoA + FAD <=> FADH2 + Crotonoyl-CoA (R01175, EC 1.3.99.-). Catalysed by acyl-CoA dehydrogenase: fadE.
(26) Crotonoyl-CoA <=> (S)-3-Hydroxybutanoyl-CoA. (S)-3-Hydroxybutanoyl-CoA <=> Crotonoyl-CoA + H2O (R03026, EC 4.2.1.17). Catalysed by 3-hydroxyacyl-CoA dehydrogenase / enoyl-CoA hydratase / 3-hydroxybutyryl-CoA epimerase: fadJ; 3-hydroxyacyl-CoA dehydrogenase / enoyl-CoA hydratase / 3-hydroxybutyryl-CoA epimerase / enoyl-CoA isomerase: fadB.
(27) (S)-3-Hydroxybutanoyl-CoA <=> Acetoacetyl-CoA. (S)-3-Hydroxybutanoyl-CoA + NAD+ <=> Acetoacetyl-CoA + NADH + H+ (R01975, EC 1.1.1.35). Catalysed by 3-hydroxyacyl-CoA dehydrogenase / enoyl-CoA hydratase / 3-hydroxybutyryl-CoA epimerase: fadJ; 3-hydroxyacyl-CoA dehydrogenase / enoyl-CoA hydratase / 3-hydroxybutyryl-CoA epimerase / enoyl-CoA isomerase: fadB.
(28) Acetoacetyl-CoA <=> Acetyl-CoA. 2 Acetyl-CoA <=> CoA + Acetoacetyl-CoA (R00238, EC 2.3.1.16, 2.3.1.9). Catalysed by acetyl-CoA C-acetyltransferase: ROD_28981; acetyl-CoA acyltransferase: fadI, fadA.

Further reactions:
* Hexadecanoic acid <=> Palmitoyl-CoA. ATP + Hexadecanoic acid + CoA <=> AMP + Palmitoyl-CoA + Diphosphate (R01280, EC 6.2.1.3). Catalysed by long-chain-fatty-acid---CoA ligase: fadD (ROD_18441).
* (S)-3-Hydroxybutanoyl-CoA <=> (R)-3-Hydroxybutanoyl-CoA (R03276, EC 5.1.2.3). Catalysed by 3-hydroxyacyl-CoA dehydrogenase / enoyl-CoA hydratase / 3-hydroxybutyryl-CoA epimerase: fadJ; 3-hydroxyacyl-CoA dehydrogenase / enoyl-CoA hydratase / 3-hydroxybutyryl-CoA epimerase / enoyl-CoA isomerase: fadB.
* Acyl-carrier protein + Long-chain fatty acid <=> Long-chain acyl-[acyl-carrier protein]. ATP + Long-chain fatty acid + Acyl-carrier protein <=> AMP + Diphosphate + Long-chain acyl-[acyl-carrier protein] (R01406, EC 6.2.1.20). Catalysed by acyl-[acyl-carrier-protein]-phospholipid O-acyltransferase / long-chain-fatty-acid--[acyl-carrier-protein] ligase: aas (ROD_28791).
* cis,cis-3,6-Dodecadienoyl-CoA <=> trans,cis-Lauro-2,6-dienoyl-CoA (R04756, EC 5.3.3.8). Catalysed by 3-hydroxyacyl-CoA dehydrogenase / enoyl-CoA hydratase / 3-hydroxybutyryl-CoA epimerase / enoyl-CoA isomerase: fadB.
* Primary alcohol <=> Aldehyde. Primary alcohol + NAD+ <=> Aldehyde + NADH + H+ (R00623, EC 1.1.1.1). Catalysed by alcohol dehydrogenase: ROD_38501; S-(hydroxymethyl)glutathione dehydrogenase / alcohol dehydrogenase: adhC (ROD_16171); acetaldehyde dehydrogenase / alcohol dehydrogenase: adh (ROD_08021), adhE (ROD_17681); alcohol dehydrogenase: ROD_38501, ROD_42281.

Modules complete in this genome:
* beta-Oxidation, acyl-CoA synthesis (M00086)
* beta-Oxidation (M00087)
